Galactose metabolism - Dysgonomonas sp. HDW5A
KEGG pathway dys00052
Organism: Dysgonomonas sp. HDW5A (Prokaryotes > Bacteria > Bacteroidota > Dysgonomonas)
Genes are placed on KEGG's reference pathway by orthology. The organism may not use every step.
Class: Metabolism > Carbohydrate metabolism

## Galactose degradation, Leloir pathway, galactose => alpha-D-glucose-1P (module M00632, partly present)
1) D-Galactose <=> alpha-D-Galactose (R10619, EC 5.1.3.3). Catalysed by aldose 1-epimerase: G7050_00380, G7050_06090, G7050_16245.
2) alpha-D-Galactose => alpha-D-Galactose 1-phosphate. ATP + alpha-D-Galactose <=> ADP + alpha-D-Galactose 1-phosphate (R01092, EC 2.7.1.6). Catalysed by galactokinase: galK (G7050_10295).
3) alpha-D-Galactose 1-phosphate + UDP-glucose <=> UDP-alpha-D-galactose + D-Glucose 1-phosphate. Reaction R00955. No gene is listed for this step.
4) UDP-alpha-D-galactose <=> UDP-glucose. UDP-glucose <=> UDP-alpha-D-galactose (R00291, EC 5.1.3.2). Catalysed by UDP-glucose 4-epimerase: galE (G7050_10580).

## Further reactions
  D-Tagatose 6-phosphate <=> D-Tagatose 1,6-bisphosphate. D-Tagatose 6-phosphate + ATP <=> D-Tagatose 1,6-bisphosphate + ADP (R03236, EC 2.7.1.11). Catalysed by 6-phosphofructokinase 1: pfkA (G7050_13050).
  D-Tagatose 6-phosphate <=> D-Tagatose 1,6-bisphosphate. CTP + D-Tagatose 6-phosphate <=> CDP + D-Tagatose 1,6-bisphosphate (R03237, EC 2.7.1.11). Catalysed by 6-phosphofructokinase 1: pfkA.
  D-Tagatose 6-phosphate <=> D-Tagatose 1,6-bisphosphate. UTP + D-Tagatose 6-phosphate <=> UDP + D-Tagatose 1,6-bisphosphate (R03238, EC 2.7.1.11). Catalysed by 6-phosphofructokinase 1: pfkA.
  D-Tagatose 6-phosphate <=> D-Tagatose 1,6-bisphosphate. ITP + D-Tagatose 6-phosphate <=> IDP + D-Tagatose 1,6-bisphosphate (R03239, EC 2.7.1.11). Catalysed by 6-phosphofructokinase 1: pfkA.
  Lactose => alpha-D-Glucose + D-Galactose. Lactose + H2O <=> alpha-D-Glucose + D-Galactose (R01678, EC 3.2.1.23). Catalysed by beta-galactosidase: G7050_00520, G7050_04545, G7050_04585, G7050_08350, G7050_11075, G7050_11625, G7050_12310, G7050_14005, G7050_15035, G7050_15090, G7050_15150.
  alpha-D-Glucose <=> alpha-D-Glucose 6-phosphate. ATP + alpha-D-Glucose <=> ADP + alpha-D-Glucose 6-phosphate (R01786, EC 2.7.1.1, 2.7.1.2). Catalysed by hexokinase: G7050_04690; glucokinase: G7050_15555, G7050_10175, G7050_00970, G7050_14400.
  Galactan => D-Galactose. Galactan + H2O <=> D-Galactose + Galactan (R01105, EC 3.2.1.23). Catalysed by beta-galactosidase: G7050_00520, G7050_04545, G7050_04585, G7050_08350, G7050_11075, G7050_11625, G7050_12310, G7050_14005, G7050_15035, G7050_15090, G7050_15150; beta-galactosidase: G7050_11055.
  alpha-D-Galactosyl-(1->3)-1D-myo-inositol <=> D-Galactose + myo-Inositol. alpha-D-Galactosyl-(1->3)-1D-myo-inositol + H2O <=> myo-Inositol + D-Galactose (R01194, EC 3.2.1.22). Catalysed by alpha-galactosidase: G7050_00410.
  Raffinose => Sucrose. Raffinose + H2O <=> D-Galactose + Sucrose (R01103, EC 3.2.1.22). Catalysed by alpha-galactosidase: G7050_00410.
  Sucrose => D-Glucose + D-Fructose. Sucrose + H2O <=> D-Fructose + D-Glucose (R00801, EC 3.2.1.20, 3.2.1.26). Catalysed by alpha-glucosidase: G7050_02475, G7050_05920, G7050_05955, G7050_08335; beta-fructofuranosidase: G7050_17260.
  Raffinose => Melibiose. Raffinose + H2O <=> Melibiose + D-Fructose (R02410, EC 3.2.1.26). Catalysed by beta-fructofuranosidase: G7050_17260.
  Melibiose => D-Galactose + D-Glucose. Melibiose + H2O <=> D-Galactose + D-Glucose (R01101, EC 3.2.1.22). Catalysed by alpha-galactosidase: G7050_00410.
  Stachyose => D-Galactose + Raffinose. Stachyose + H2O <=> Raffinose + D-Galactose (R03634, EC 3.2.1.22). Catalysed by alpha-galactosidase: G7050_00410.
  Stachyose => D-Gal alpha 1->6D-Gal alpha 1->6D-Glucose. Stachyose + H2O <=> D-Gal alpha 1->6D-Gal alpha 1->6D-Glucose + D-Fructose (R03635, EC 3.2.1.26). Catalysed by beta-fructofuranosidase: G7050_17260.
  D-Gal alpha 1->6D-Gal alpha 1->6D-Glucose => Melibiose + D-Galactose. D-Gal alpha 1->6D-Gal alpha 1->6D-Glucose + H2O <=> D-Galactose + Melibiose (R05549, EC 3.2.1.22). Catalysed by alpha-galactosidase: G7050_00410.
  D-Glucose 1-phosphate <=> alpha-D-Glucose 6-phosphate (R00959, EC 5.4.2.2). Catalysed by phosphoglucomutase: G7050_15250.
  3-beta-D-Galactosyl-sn-glycerol <=> Glycerol + D-Galactose. 3-beta-D-Galactosyl-sn-glycerol + H2O <=> D-Galactose + Glycerol (R01104, EC 3.2.1.22). Catalysed by alpha-galactosidase: G7050_00410.
  Epimelibiose <=> D-Mannose + D-Galactose. Epimelibiose + H2O <=> D-Mannose + D-Galactose (R01329, EC 3.2.1.22). Catalysed by alpha-galactosidase: G7050_00410.
  Melibiitol <=> D-Sorbitol + D-Galactose. Melibiitol + H2O <=> D-Sorbitol + D-Galactose (R02926, EC 3.2.1.22). Catalysed by alpha-galactosidase: G7050_00410.

## Compounds on the reference map, across all species
UDP-glucose; D-Glucose; UDP-alpha-D-galactose; D-Fructose 6-phosphate; Sucrose; D-Fructose; D-Glucose 1-phosphate; Glycerone phosphate; Glycerol; D-Glyceraldehyde 3-phosphate; D-Galactose; myo-Inositol; D-Mannose; Lactose; alpha-D-Glucose; alpha-D-Galactose 1-phosphate; Raffinose; D-Glyceraldehyde; alpha-D-Glucose 6-phosphate; D-Sorbitol; D-Tagatose; D-Galactonate; alpha-D-Galactose; D-Tagatose 6-phosphate; D-Galactose 6-phosphate; N-Acetyl-D-galactosamine; 2-Dehydro-3-deoxy-D-galactonate; alpha-D-Galactosyl-(1->3)-1D-myo-inositol; 2-Dehydro-3-deoxy-6-phospho-D-galactonate; Stachyose; Galactitol; D-Galactosamine; D-Galactono-1,5-lactone; D-Galactono-1,4-lactone; UDP-alpha-D-galactofuranose; D-Tagatose 1,6-bisphosphate; Lactose 6'-phosphate; Melibiitol; Epimelibiose; 3-beta-D-Galactosyl-sn-glycerol; Melibiose; D-Gal alpha 1->6D-Gal alpha 1->6D-Glucose; Galactan; Galactitol 1-phosphate; N-Acetyl-D-galactosamine 6-phosphate; D-Galactosamine 6-phosphate

## Related pathways
  Glycolysis / Gluconeogenesis; Pentose phosphate pathway; Pentose and glucuronate interconversions; Fructose and mannose metabolism; Amino sugar and nucleotide sugar metabolism
